One subsystem of EMBL GEMs Acinetobacter populi PBJ7, a genome-scale metabolic model of Acinetobacter populi PBJ7: 11 reactions and 8 genes.
The model file names no subsystems; reactions are grouped by the subsystem or pathway that their identifiers have in BiGG, VMH, KEGG or MetaCyc, so a group may be only a fragment of its pathway.

1. Murein D,D-carboxypeptidase (murein5p3p) (periplasm), EC 3.4.16.4
   H2O + Two linked disacharide pentapeptide and tripeptide murein units (uncrosslinked, middle of chain) → D-Alanine + Two linked disacharide tetrapeptide and tripeptide murein units (uncrosslinked, middle of chain)  (periplasm)
   Genes: WP_087620786.1 or WP_087620833.1

2. Murein polymerizing transglycosylase
   2 Undecaprenyl-diphospho-N-acetylmuramoyl-(N-acetylglucosamine)-L-ala-D-glu-meso-2,6-diaminopimeloyl-D-ala-D-ala [cytosol] → 2 H+ [cytosol] + 2 Undecaprenyl diphosphate [cytosol] + Two linked disacharide pentapeptide murein units (uncrosslinked, middle of chain) [periplasm]
   Genes: WP_087620563.1 or WP_087620803.1 or WP_087620936.1 or (WP_087620563.1 and WP_087621943.1) or (WP_087620936.1 and WP_087621943.1)

3. Murein crosslinking transpeptidase 1A:(A2pm->D-ala) (periplasm)
   Two linked disacharide pentapeptide murein units (uncrosslinked, middle of chain) → D-Alanine + Two disacharide linked murein units, pentapeptide crosslinked tetrapeptide (A2pm->D-ala) (middle of chain)  (periplasm)
   Genes: WP_087619510.1 or WP_087620563.1 or WP_087620936.1 or WP_087621602.1

4. Murein D,D-carboxypeptidase (murein5px4p) (periplasm), EC 3.4.16.4
   H2O + Two disacharide linked murein units, pentapeptide crosslinked tetrapeptide (A2pm->D-ala) (middle of chain) → D-Alanine + Two disacharide linked murein units, tetrapeptide corsslinked tetrapeptide (A2pm->D-ala) (middle of chain)  (periplasm)
   Genes: WP_087620786.1 or WP_087620833.1

5. Murein crosslinking transpeptidase 1B:(A2pm->A2pm) (periplasm)
   Two linked disacharide pentapeptide murein units (uncrosslinked, middle of chain) → D-Alanyl-D-alanine + Two disacharide linked murein units, pentapeptide corsslinked tripeptide (A2pm->A2pm) (middle of chain)  (periplasm)
   Genes: WP_087620563.1 or WP_087620936.1

6. Murein L,D-carboxypeptidase (murein5px3p) (periplasm), EC 3.4.17.13
   H2O + Two disacharide linked murein units, pentapeptide corsslinked tripeptide (A2pm->A2pm) (middle of chain) → D-Alanyl-D-alanine + Two disacharide linked murein units, tripeptide crosslinked tripeptide (A2pm->A2pm) (middle of chain)  (periplasm)

7. Murein D,D-carboxypeptidase (murein5p5p) (periplasm), EC 3.4.16.4
   H2O + Two linked disacharide pentapeptide murein units (uncrosslinked, middle of chain) → D-Alanine + Two linked disacharide pentapeptide and tetrapeptide murein units (uncrosslinked, middle of chain)  (periplasm)
   Genes: WP_087620786.1 or WP_087620833.1

8. Murein D,D-carboxypeptidase (murein5p4p) (periplasm), EC 3.4.16.4
   H2O + Two linked disacharide pentapeptide and tetrapeptide murein units (uncrosslinked, middle of chain) → D-Alanine + Two linked disacharide tetrapeptide murein units (uncrosslinked, middle of chain)  (periplasm)
   Genes: WP_087620786.1 or WP_087620833.1

9. Murein polymerizing transglycosylase 2 (three linked units)
   Undecaprenyl-diphospho-N-acetylmuramoyl-(N-acetylglucosamine)-L-ala-D-glu-meso-2,6-diaminopimeloyl-D-ala-D-ala [cytosol] + Two linked disacharide pentapeptide murein units (uncrosslinked, middle of chain) [periplasm] → H+ [cytosol] + Undecaprenyl diphosphate [cytosol] + Three linked disacharide pentapeptide murein units (uncrosslinked, middle of chain) [periplasm]
   Genes: WP_087620563.1 or WP_087620803.1 or WP_087620936.1 or (WP_087620563.1 and WP_087621943.1) or (WP_087620936.1 and WP_087621943.1)

10. Murein crosslinking transpeptidase 1A:(A2pm->D-ala) (periplasm)
   Three linked disacharide pentapeptide murein units (uncrosslinked, middle of chain) → 2 D-Alanine + Three disacharide linked murein units (pentapeptide crosslinked tetrapeptide (A2pm->D-ala) tetrapeptide corsslinked tetrapeptide (A2pm->D-ala)) (middle of chain)  (periplasm)
   Genes: WP_087619510.1 or WP_087620563.1 or WP_087620936.1 or WP_087621602.1

11. Murein D,D-carboxypeptidase (murein5px4px4p) (periplasm), EC 3.4.16.4
   H2O + Three disacharide linked murein units (pentapeptide crosslinked tetrapeptide (A2pm->D-ala) tetrapeptide corsslinked tetrapeptide (A2pm->D-ala)) (middle of chain) → D-Alanine + Three disacharide linked murein units (tetrapeptide crosslinked tetrapeptide (A2pm->D-ala) & tetrapeptide corsslinked tetrapeptide (A2pm->D-ala)) (middle of chain)  (periplasm)
   Genes: WP_087620786.1 or WP_087620833.1

Subsystem: Murein Biosynthesis